# Styrene degradation - Echinicola soli
KEGG pathway echi00643
Organism: Echinicola soli (Prokaryotes > Bacteria > Bacteroidota > Echinicola)
Genes are placed on KEGG's reference pathway by orthology. The organism may not use every step.
Only part of this genome's gene assignments is listed here.
Class: Metabolism > Xenobiotics biodegradation and metabolism

Reactions
Homogentisate => 4-Maleylacetoacetate. Homogentisate + Oxygen <=> 4-Maleylacetoacetate (R02519, EC 1.13.11.5). Catalysed by homogentisate 1,2-dioxygenase: FKX85_05280.
4-Fumarylacetoacetate => Fumarate + Acetoacetate. Acetoacetate + Fumarate <=> 4-Fumarylacetoacetate + H2O (R01364, EC 3.7.1.2). Catalysed by fumarylacetoacetase: fahA (FKX85_11835).
